Glycolysis in Flavobacterium hiemivividum

Class: Carbohydrate degradation. Proteins placed by automatic annotation (unreviewed entries).

Sub-pathway: D-glyceraldehyde 3-phosphate and glycerone phosphate from D-glucose
Step 2 of 4: glucose-6-phosphate isomerase (EC 5.3.1.9). Genes: pgi (E0F98_03010, A0A4R5D2N8)
  alpha-D-glucose 6-phosphate = beta-D-fructose 6-phosphate [RHEA:11816]
Step 3 of 4: 6-phosphofructokinase (EC 2.7.1.11). Genes: pfkA (E0F98_10395, A0A4R5CVK0)
  beta-D-fructose 6-phosphate + ATP = beta-D-fructose 1,6-bisphosphate + ADP + H(+) [RHEA:16109]
Step 4 of 4: fructose-bisphosphate aldolase (EC 4.1.2.13). Genes: fbaA (E0F98_11980, A0A4R5CWH2)
  beta-D-fructose 1,6-bisphosphate = D-glyceraldehyde 3-phosphate + dihydroxyacetone phosphate [RHEA:14729]

Sub-pathway: D-glyceraldehyde 3-phosphate from glycerone phosphate
Step 1 of 1: triose-phosphate isomerase (EC 5.3.1.1). Genes: tpiA (E0F98_04830, A0A4R5D1W7)
  D-glyceraldehyde 3-phosphate = dihydroxyacetone phosphate [RHEA:18585]

Sub-pathway: pyruvate from D-glyceraldehyde 3-phosphate
Step 2 of 5: phosphoglycerate kinase (EC 2.7.2.3). Genes: pgk (E0F98_06050, A0A4R5CVY9)
  (2R)-3-phosphoglycerate + ATP = (2R)-3-phospho-glyceroyl phosphate + ADP [RHEA:14801]
Step 3 of 5: phosphoglycerate mutase (2,3-diphosphoglycerate-dependent) (EC 5.4.2.11); phosphoglycerate mutase (2,3-diphosphoglycerate-independent) (EC 5.4.2.12). Genes: gpmI (E0F98_01450, A0A4R5D3E0)
  (2R)-2-phosphoglycerate = (2R)-3-phosphoglycerate [RHEA:15901]
Step 4 of 5: phosphopyruvate hydratase (EC 4.2.1.11). Genes: eno (E0F98_07705, A0A4R5CYC1)
  (2R)-2-phosphoglycerate = phosphoenolpyruvate + H2O [RHEA:10164]
Step 5 of 5: pyruvate kinase (EC 2.7.1.40). Genes: pyk (E0F98_02965, A0A4V2Z1X0)
  pyruvate + ATP = phosphoenolpyruvate + ADP + H(+) [RHEA:18157]
